Organism: Bifidobacterium biavatii DSM 23969. Proteins placed by automatic annotation (unreviewed entries).

Other members. Genes: BBIA_2458 (A0A086ZFK7)

Pathway: L-methionine biosynthesis via salvage pathway (amino-acid biosynthesis) in Bifidobacterium biavatii DSM 23969.
